# LOC103866912 targets

Organism: Brassica rapa
Source: PlantRegMap

Genes with the motif in their promoter (1330):
LOC103838694, LOC103856089, LOC103854730, LOC103829182, LOC103829270, LOC103846890, LOC103853065, LOC103851940, LOC103843396, LOC103828655, LOC103830739, LOC103846530, LOC103831896, LOC103858507, LOC103850062, LOC103835585, LOC103861436, LOC103873948, LOC103866913, LOC103837668, LOC103849388, LOC103861349, LOC103839924, LOC103848961, LOC103872523,
LOC103856395, LOC103855094, LOC103829985, LOC103845669, LOC103837085, LOC103867951, LOC103864665, LOC103836039, LOC103848206, LOC103827614, LOC103827669, LOC103859897, LOC103862811, LOC103851481, LOC103861295, LOC103849904, LOC103846874, LOC103833946, LOC103861296, LOC103842371, LOC103860677, LOC103869164, LOC103832824, LOC103866006, LOC103869674,
LOC103828202, LOC103853934, LOC103841248, LOC103841475, LOC103842609, LOC103844889, LOC103829008, LOC103848373, LOC103870924, LOC103852726, LOC103837549, LOC103871401, LOC103867685, LOC103837618, LOC103861270, LOC103863646, LOC103847038, LOC103853076, LOC103833733, LOC103845772, LOC103849593, LOC103838525, LOC103836145, LOC103840721, LOC103847895,
LOC103844339, LOC103836436, LOC103843573, LOC103852736, LOC103873984, LOC103870177, LOC103841976, LOC103858797, TRNAA-UGC, LOC103836309, LOC103875284, LOC103839749, LOC103872866, LOC103847670, LOC103837115, LOC103844903, LOC103866661, LOC103834963, LOC103846691, LOC103838438, LOC103837976, LOC103854884, LOC103863196, LOC103840294, LOC103841211,
LOC103847647, LOC103834274, LOC103852398, LOC103874314, LOC103841720, LOC103860624, LOC103831177, LOC103851557, LOC103851773, LOC103859040, LOC103873904, LOC103831178, LOC103850861, LOC103869232, LOC103873792, LOC103842796, LOC103850594, LOC103860110, LOC103871138, LOC103844244, LOC103833301, LOC103849310, LOC103847226, LOC103864773, LOC103873471,
LOC103843685, LOC103869299, LOC103863281, LOC103873244, LOC103838309, LOC103833994, LOC103827552, LOC103864242, LOC103852898, LOC103851815, LOC103855159, LOC103869535, LOC103854731, LOC103855110, LOC103860955, LOC103855697, LOC103866551, LOC103854008, LOC103843586, LOC103853822, LOC103863659, LOC103845574, LOC103846774, LOC103865417, LOC103874479,
LOC103840057, LOC103866126, LOC103875227, LOC103850264, LOC103843389, LOC103857096, LOC103859507, LOC103843056, LOC103855328, LOC103861487, LOC103850042, LOC103859733, LOC103838064, LOC103870189, LOC103872276, LOC103869979, LOC103859245, LOC103854162, LOC103874580, LOC103838322, LOC103850109, LOC103837724, LOC103852400, LOC103844119, LOC103857974,
LOC103859489, LOC103848287, LOC103871177, LOC103846905, LOC103833223, LOC103830213, LOC103855966, LOC103874326, LOC103841566, LOC103843162, LOC103846723, LOC103838414, LOC103838683, LOC103867741, LOC103860605, LOC103857268, LOC103842974, LOC103836869, LOC103871674, LOC103848579, LOC103871980, LOC103864723, LOC103845209, LOC103848648, LOC103868987,
LOC103855044, LOC103852011, LOC103871479, LOC103829312, LOC103846884, LOC103863029, LOC103870775, LOC103864819, LOC103838220, LOC103849901, LOC103830114, LOC103869797, LOC103855250, LOC103862543, LOC103849682, LOC103846669, LOC103872566, LOC103845028, LOC103855363, LOC103827583, LOC103838221, LOC103850827, LOC103836568, LOC103842302, LOC103842097,
LOC103829958, LOC103850625, LOC103866738, LOC103867889, LOC103853449, LOC103847128, LOC103853883, LOC103842033, LOC103832419, LOC103856607, LOC103850425, LOC103863309, LOC103844535, LOC103870814, LOC103837933, LOC103831536, LOC103830682, LOC103831306, LOC103855272, LOC103853749, LOC103849415, TRNAW-CCA, LOC103871228, LOC103870817, LOC103874313,
LOC103839558, LOC103830113, LOC103866166, LOC103853511, LOC103832750, LOC103853399, LOC103829963, LOC103827813, LOC103862636, LOC103841973, LOC103852105, LOC103833578, LOC103839902, LOC103866494, LOC103848835, LOC103866047, LOC103835742, LOC103857325, LOC103859186, LOC103839213, LOC103829566, LOC103837985, LOC103863373, LOC103860919, LOC103854005,
LOC103850888, LOC103855589, LOC103836812, LOC103875315, LOC103837655, LOC103839056, LOC103866722, LOC103872767, LOC103858079, LOC103871328, LOC103832568, LOC103834714, LOC103853378, LOC103834465, LOC103849042, LOC103828126, LOC103863886, LOC103831115, LOC103829585, LOC103845195, LOC103859791, LOC103843875, LOC103845636, LOC103836652, LOC103867274,
LOC103865581, LOC103834903, LOC103855856, LOC103862666, LOC103854216, LOC103857506, LOC103859933, LOC103842365, LOC103854095, LOC103857980, LOC103852543, LOC103854160, LOC103857890, LOC103867347, LOC103838890, LOC103839956, LOC103856625, LOC103839569, LOC103847527, LOC103867226, LOC103836884, LOC103851070, LOC103853531, LOC103855834, LOC103836523,
LOC103867412, LOC103840831, LOC103870106, LOC103845975, LOC103846039, LOC103839637, LOC103863829, LOC103830833, LOC103864796, LOC103864116, LOC103866499, LOC103845678, LOC103861969, LOC103871483, LOC103831511, LOC103853094, LOC103832333, LOC103829635, LOC103874724, LOC103836374, LOC103861799, LOC103852554, LOC103834937, LOC103840167, LOC103828677,
LOC103829728, LOC103839317, LOC103836896, LOC103841201, LOC103838100, LOC103841051, LOC103854111, LOC103864476, LOC103829509, LOC103851233, LOC103848087, LOC103839848, LOC103871300, LOC103842227, LOC103827871, LOC103845630, LOC103868441, LOC103861429, LOC103868819, LOC103874655, LOC103872983, LOC103874790, LOC103867725, LOC103846911, LOC103869130,
LOC103845584, LOC103834587, LOC103864031, LOC103835138, LOC103864446, LOC103839490, LOC103868079, LOC103868259, LOC103854259, LOC103845462, LOC103835720, LOC103841599, LOC103841435, LOC103859700, LOC103837064, LOC103872544, LOC103827853, LOC103845107, LOC103859211, LOC103829946, LOC103846605, LOC103853751, LOC103827811, LOC103859797, LOC103845078,
LOC103851297, LOC103874730, LOC103829670, LOC103873351, LOC103857012, LOC103832923, LOC103848944, LOC103851762, LOC103830274, LOC103838241, LOC103841206, LOC103870178, LOC103868730, LOC103857823, LOC103847475, LOC103834290, LOC103863955, LOC103834886, LOC103874929, LOC103839077, LOC103832433, LOC103871836, LOC103843314, LOC103830323, LOC103862049,
LOC103828507, LOC103843800, LOC103847773, LOC103832190, LOC103868428, LOC103830501, LOC103835362, LOC103835556, LOC103866924, LOC103828068, LOC103853211, LOC103864230, LOC103870801, LOC103837929, LOC103832267, LOC103872180, LOC103874494, LOC103874577, LOC103841238, LOC103867204, LOC103861386, LOC103853277, LOC103844792, LOC103850952, LOC103846194,
LOC103866182, LOC103854101, LOC103840606, LOC103829808, LOC103864674, LOC103851688, LOC103831870, LOC103859397, LOC103852505, LOC103867348, LOC103841260, LOC103850161, LOC103871751, LOC103827843, LOC103853875, LOC103854006, LOC103868222, LOC103859467, LOC103848133, LOC103867260, LOC103853642, LOC103829716, LOC103866034, LOC103860064, LOC103871060,
LOC103830012, LOC103866973, LOC103867989, LOC103849226, LOC103833174, LOC103855980, LOC103861562, LOC103869741, LOC103848578, LOC103847759, LOC103872704, LOC103832320, LOC103872684, LOC103835232, LOC103871156, LOC103839851, LOC103840534, LOC103855377, LOC103852548, LOC103836925, LOC103859025, LOC103843318, LOC103842363, LOC103842074, LOC103871407,
LOC103858900, LOC103865075, LOC103832139, LOC103834608, LOC103837930, LOC103874862, LOC103846540, LOC103852921, LOC103835255, LOC103837171, LOC103869489, LOC103827805, LOC103838979, LOC103845313, LOC103827579, LOC103846060, LOC103833664, LOC103848163, LOC103873827, LOC103846371, LOC103832759, LOC103874547, LOC103839233, LOC103865642, LOC103863226,
LOC103864954, LOC103838176, LOC103872392, LOC103830926, LOC103836676, LOC103831369, LOC103868718, LOC103854236, LOC103837756, LOC103864613, LOC103873789, LOC103866143, LOC103845963, LOC103859297, LOC103834179, LOC103872789, LOC103868139, LOC103869222, LOC103864482, LOC103875184, LOC103856492, LOC103847326, LOC103843570, LOC103836320, LOC103846447,
LOC103842935, LOC103854908, LOC103865880, LOC103869035, LOC103870325, LOC103837092, LOC103862195, LOC103852519, LOC103828048, LOC103845587, LOC103856046, LOC103863242, LOC103832454, LOC103871032, TRNAK-UUU, LOC103867988, LOC103843996, LOC103829731, LOC103839403, LOC103836356, LOC103863213, LOC103873770, LOC103840251, LOC103854012, LOC103855046,
LOC103827650, LOC103873352, LOC103837126, LOC103857255, LOC103847061, LOC103874362, LOC103868311, LOC103858870, LOC103847343, LOC103833822, LOC103869878, LOC103845608, TRNAQ-CUG, LOC103836516, LOC103873871, LOC103854180, LOC103854686, LOC103854970, LOC103845638, LOC103864118, LOC103838007, LOC103848259, LOC103839633, LOC103844497, LOC103874978,
LOC103843014, LOC103865552, LOC103828425, LOC103845501, LOC103849903, LOC103874940, LOC103845522, LOC103874304, LOC103836879, LOC103851528, LOC103832718, LOC103831601, LOC103829479, LOC103859711, LOC103854013, LOC103842199, LOC103874956, LOC103863310, LOC103843545, LOC103866493, LOC103858157, LOC103865886, LOC103830672, LOC103865054, LOC103863090,
LOC103870316, LOC103857352, LOC103854964, LOC103838222, LOC103846353, LOC103860134, LOC103833998, LOC103831876, LOC103872460, LOC103858777, LOC103844349, LOC103873476, LOC103859077, LOC103872428, TRNAN-GUU, LOC103865236, LOC103842857, LOC103837418, LOC103846995, LOC103871028, LOC103857608, LOC103870895, LOC103861721, LOC103844606, LOC103845885,
LOC103874120, LOC103827685, LOC103828496, LOC103855366, LOC103860412, LOC103844589, LOC103857442, LOC103862239, LOC103866031, LOC103850733, LOC103834000, LOC103867219, LOC103853739, LOC103857699, LOC103856490, LOC103874487, LOC103847941, LOC103857020, LOC103829437, LOC103849915, LOC103873628, LOC103872904, LOC103845491, LOC103843018, LOC103860795,
LOC103833402, LOC103847520, LOC103853828, LOC103865033, LOC103870390, LOC103869265, LOC103835105, LOC103846501, LOC103830095, LOC103849908, LOC103858794, LOC103856274, LOC103855732, TRNAH-GUG, LOC103862855, LOC103847996, LOC103844685, LOC103833975, LOC103851707, LOC103831235, LOC103863795, LOC103869793, LOC103863622, LOC103859236, LOC103837486,
LOC103864488, LOC103851461, LOC103838585, LOC103837304, LOC103871676, LOC103848936, LOC103845973, LOC103837305, LOC103851438, LOC103832468, LOC103849522, LOC103843978, LOC103874635, LOC103838237, LOC103858232, LOC103860006, LOC103827976, LOC103835685, LOC103858092, LOC103830391, LOC103870501, LOC103834799, LOC103848815, LOC103837053, LOC103844150,
LOC103873781, LOC103836158, LOC103863821, LOC103828176, LOC103869954, LOC103849643, LOC103873775, LOC103854103, TRNAY-GUA, LOC103846214, LOC103837359, LOC103854621, LOC103870898, LOC103836324, LOC103851970, LOC103854062, LOC103866805, LOC103865036, LOC103864758, LOC103871850, LOC103844322, LOC103859174, LOC103837446, LOC103832671, LOC103865008,
LOC103855321, LOC103831934, LOC103845347, LOC103838711, LOC103846871, LOC103863941, LOC103845052, LOC103870458, LOC103862622, LOC103857460, LOC103843344, LOC103863270, LOC103836218, LOC103875164, LOC103840046, LOC103832834, LOC103851750, LOC103842561, LOC103828184, LOC103874791, LOC103849526, LOC103830823, LOC103864298, LOC103862456, LOC103860535,
LOC103859888, LOC103842860, LOC103860048, LOC103835062, LOC103834888, LOC103848229, LOC103869315, LOC103868453, LOC103830993, LOC103864585, LOC103867735, LOC103850818, LOC103831377, LOC103870290, LOC103838945, LOC103852865, LOC103872772, LOC103831695, LOC103829225, LOC103866740, LOC103852942, LOC103837225, LOC103855868, LOC103847585, LOC103872703,
LOC103851407, LOC103872758, LOC103872682, LOC103849805, LOC103828776, LOC103851298, LOC103857124, LOC103844949, LOC103875196, LOC103839501, LOC103860355, LOC103828195, LOC103861786, LOC103849732, LOC103859648, LOC103850014, LOC103865481, LOC103848630, LOC103839006, LOC103847112, LOC103859928, LOC103872506, LOC103853435, LOC103851022, LOC103870181,
LOC103844078, LOC103850551, LOC103874666, LOC103853402, LOC103859185, LOC103859453, LOC103859373, LOC103870168, LOC103837042, LOC103834412, LOC103832943, LOC103871324, LOC103853939, LOC103854507, LOC103872048, LOC103852906, LOC103865496, LOC103858840, LOC103842119, LOC103858967, LOC103853908, LOC103874550, LOC103865930, LOC103871278, LOC103861720,
LOC103860599, LOC103863367, LOC103847763, LOC103845637, LOC103840175, LOC103831959, LOC103860598, LOC103853937, LOC103848808, LOC103869370, LOC103831800, LOC103868732, LOC103863313, LOC103867695, LOC103855268, LOC103856013, LOC103872093, LOC103836805, LOC103851290, LOC103841419, LOC103859680, LOC103839964, LOC103864584, LOC103868346, LOC103837303,
LOC103860574, LOC103833668, LOC103835456, LOC103842619, LOC103842592, LOC103861119, LOC103844305, LOC103849718, LOC103873204, LOC103857417, LOC103856370, LOC103839602, LOC103837562, LOC103871402, LOC103861513, LOC103828413, LOC103868369, LOC103847230, LOC103859978, LOC103858005, LOC103873164, LOC103867602, LOC103874292, LOC103870854, LOC103849797,
LOC103869924, LOC103869049, LOC103874718, LOC103870620, LOC103840685, LOC103858596, LOC103869201, LOC103852116, LOC103834460, LOC103874238, LOC103871135, LOC103835962, LOC103830318, LOC103855878, LOC103870507, LOC103854114, LOC103846950, LOC103831409, LOC103867601, LOC103837186, LOC103869880, LOC103863908, LOC103859034, LOC103867469, LOC103840572,
LOC103827708, LOC103870221, LOC103848550, LOC103847518, LOC103860706, LOC103873333, LOC103855330, LOC103862406, LOC103873774, LOC103857910, LOC103835234, LOC103853409, LOC103847896, LOC103850999, LOC103844748, LOC103872688, LOC103859563, LOC103831572, LOC103851669, LOC103848225, LOC103846918, LOC103864818, LOC103858784, LOC103856729, LOC103851684,
LOC103835095, LOC103839361, LOC103854051, LOC103834655, LOC103851098, LOC103859019, LOC103831557, LOC103855538, LOC103830483, LOC103875005, LOC103870387, LOC103848946, LOC103874751, LOC103840710, LOC103827855, LOC103838684, LOC103847993, LOC103855501, LOC103857979, LOC103839750, LOC103853763, LOC103870040, LOC103875129, LOC103836528, LOC103855251,
LOC103853914, LOC103865031, LOC103867017, LOC103871682, LOC103875078, LOC103831353, LOC103871960, LOC103875279, LOC103856962, LOC103832434, LOC103856488, LOC103867592, LOC103864778, LOC103836816, LOC103851004, LOC103833955, LOC103866911, LOC103833005, LOC103857867, LOC103863593, LOC103828412, LOC103845893, LOC103865679, LOC103838085, LOC103843080,
LOC103843562, LOC103870286, LOC103838686, LOC103871746, LOC103864115, LOC103873256, LOC103838600, LOC103851288, LOC103836688, LOC103864461, LOC103869065, LOC103852506, LOC103862473, LOC103829714, LOC103837335, LOC103861552, LOC103854780, LOC103864862, TRNAP-UGG, LOC103843988, LOC103863880, LOC103829897, LOC103830541, LOC103851021, LOC103866962,
LOC103851065, LOC103871971, LOC103868946, LOC103831356, LOC103835265, LOC103851895, LOC103867711, LOC103851624, LOC103849176, LOC103850116, LOC103829947, LOC103828224, LOC103844226, LOC103838117, LOC103866963, LOC103827748, LOC103846627, LOC103834859, LOC103870152, LOC103834978, LOC103852064, LOC103843128, LOC103850655, LOC103865891, LOC103843305,
LOC103835021, LOC103846664, LOC103859103, LOC103864478, LOC103846822, LOC103856386, LOC103837627, LOC103864052, LOC103869639, LOC103859509, LOC103841644, LOC103860154, TRNAE-CUC, LOC103861438, LOC103841977, LOC103848797, LOC103874092, LOC103832535, LOC103831404, LOC103863740, LOC103849803, LOC103855447, LOC103865268, LOC103839393, LOC103849633,
LOC103853499, LOC103845084, LOC103859098, LOC103867233, LOC103864306, LOC103867164, LOC103829998, LOC103838015, LOC103842299, LOC103831646, LOC103863536, LOC103851629, LOC103831705, LOC103845589, LOC103839001, LOC103842192, LOC103854849, LOC103838364, LOC103872109, TRNAF-GAA, LOC103835961, LOC103871312, LOC103872686, LOC103839636, LOC103873710,
LOC103856136, LOC103865058, LOC103843178, LOC103831673, LOC103864731, LOC103875276, LOC103865132, LOC103862765, LOC103854626, LOC103859637, LOC103836867, LOC103874383, LOC103861543, LOC103850032, LOC103842661, LOC103867945, LOC103834479, LOC103872817, LOC103829359, LOC103840096, LOC103851911, LOC103852441, LOC103870862, LOC103858510, LOC103843951,
LOC103857748, LOC103835637, LOC103873117, LOC103831019, LOC103834710, LOC103873602, LOC103828669, LOC103835595, LOC103843557, LOC103832764, LOC103869278, LOC103832183, LOC103846105, LOC103870797, LOC103872108, LOC103848902, LOC103851778, LOC103834502, LOC103866206, LOC103830639, LOC103850964, LOC103855535, LOC103850609, LOC103843558, LOC103866160,
LOC103853390, LOC103867416, LOC103830189, LOC103869330, LOC103855614, LOC103831926, LOC103852049, LOC103844310, LOC103830881, LOC103857329, LOC103836025, LOC103855383, LOC103851945, LOC103861563, LOC103838526, LOC103855529, LOC103857978, LOC103870198, LOC103865463, LOC103861509, LOC103854035, LOC103837637, LOC103843459, LOC103844240, LOC103838710,
LOC103848354, LOC103842343, LOC103839563, LOC103846069, LOC103853261, LOC103870578, LOC103847491, LOC103839430, LOC103842435, LOC103871320, LOC103850514, LOC103866282, LOC103842121, LOC103828397, LOC103860669, LOC103870304, LOC103850528, LOC103854906, LOC103862838, LOC103829384, LOC103841558, LOC103840652, LOC103875393, LOC103870803, LOC103855807,
TRNAR-ACG, LOC103860196, LOC103851702, LOC103854962, LOC103871117, LOC103873527, LOC103837741, LOC103834850, LOC103837296, LOC103870691, LOC103861847, LOC103838049, LOC103827504, LOC103851586, LOC103871722, LOC103862506, LOC103843686, LOC103874311, LOC103848588, LOC103848103, LOC103859238, LOC103854342, LOC103860143, LOC103870741, TRNAR-CCU,
LOC103843807, LOC103874033, LOC103845186, LOC103870813, LOC103830994, LOC103859169, LOC103870974, LOC103859679, LOC103870282, LOC103834368, LOC103846720, LOC103873731, LOC103859083, LOC103874468, LOC103847216, LOC103856221, LOC103861977, LOC103870788, LOC103867470, LOC103849381, LOC103854899, MIR5712, LOC103862033, LOC103854299, LOC103870139,
LOC103857546, LOC103841373, LOC103865062, LOC103870175, LOC103866271, LOC103874584, LOC103857238, LOC103829393, LOC103852665, LOC103857155, LOC103853333, LOC103868093, LOC103837600, LOC103845017, LOC103853777, LOC103867227, LOC103851381, LOC103837456, LOC103855098, LOC103831027, LOC103827739, LOC103844839, LOC103855704, LOC103874603, LOC103874690,
LOC103827632, LOC103869351, LOC103861937, LOC103838567, LOC103846925, LOC103873745, LOC103870925, LOC103837342, LOC103872977, LOC103840935, LOC103847513, LOC103831684, LOC103862126, LOC103830749, LOC103854049, LOC103859564, LOC103851415, LOC103870370, LOC103843822, LOC103854174, TRNAK-CUU, LOC103869532, LOC103843942, LOC103841628, LOC103840857,
LOC103871825, LOC103846976, LOC103851649, LOC103853179, LOC103836245, LOC103843753, LOC103841997, LOC103840670, LOC103855509, LOC103843976, LOC103831893, LOC103859850, LOC103837030, LOC103850080, LOC103838888, LOC103870210, LOC103838432, LOC103874446, LOC103866472, LOC103858987, LOC103836051, LOC103850931, LOC103860087, LOC103853154, LOC103852255,
LOC103840207, LOC103843109, LOC103874240, LOC103862332, LOC103871776
